# RNA biosynthesis > DNA-dependent RNA polymerase (Pol) complexes > regulatory subunits > subunit 3

Organism: Ostreococcus lucimarinus
Source: MapMan bin assignment (Mercator4 X4, Ensembl Plants 39)

Genes assigned to this bin (1):
- Rpb3 (DNA-directed RNA polymerase II subunit 3)

Identifier: 15.1.6.1
Parent bin: RNA biosynthesis > DNA-dependent RNA polymerase (Pol) complexes > regulatory subunits
